LOC103336894 targets
Prunus mume, PlantRegMap

Method: promoter scan with the factor's binding motif, no further support

Genes with the motif in their promoter (90):
LOC103318568 LOC103318679 LOC103318692 LOC103318765 LOC103319494 LOC103319694 LOC103319716 LOC103319754 LOC103320299 LOC103320610 LOC103321231 LOC103321641 LOC103322185 LOC103322634 LOC103322649 LOC103322803 LOC103322922 LOC103323400 LOC103323552 LOC103323920 LOC103324044 LOC103324534 LOC103325297 LOC103325968 LOC103326369
LOC103326686 LOC103327446 LOC103327447 LOC103327834 LOC103327882 LOC103328034 LOC103328139 LOC103328953 LOC103329185 LOC103329627 LOC103330293 LOC103330309 LOC103330579 LOC103331697 LOC103331979 LOC103331990 LOC103332268 LOC103332481 LOC103332937 LOC103332973 LOC103332974 LOC103333080 LOC103333363 LOC103334636 LOC103335362
LOC103335465 LOC103335492 LOC103335523 LOC103335685 LOC103335706 LOC103336140 LOC103336499 LOC103336636 LOC103336641 LOC103336642 LOC103336711 LOC103336853 LOC103336871 LOC103337181 LOC103337463 LOC103337999 LOC103338540 LOC103339434 LOC103339518 LOC103339527 LOC103340206 LOC103340373 LOC103340554 LOC103340856 LOC103341084
LOC103341233 LOC103341948 LOC103342040 LOC103342295 LOC103342328 LOC103342336 LOC103342442 LOC103342475 LOC103343060 LOC103344140 LOC103344185 LOC103344469 LOC107880720 TRNAP-AGG TRNAS-GCU
